One subsystem of EMBL GEMs Nocardiopsis ganjiahuensis DSM 45031, a genome-scale metabolic model of Nocardiopsis ganjiahuensis DSM 45031: 9 reactions and 2 genes.
The model file names no subsystems; reactions are grouped by the subsystem or pathway that their identifiers have in BiGG, VMH, KEGG or MetaCyc, so a group may be only a fragment of its pathway.

1. FASm220
   3 H+ + (S)-Methylmalonyl-CoA + 2 NADPH + Arachidic acid -> CO2 + CoA + H2O + 2 NADP+ + Methyl behenic acid  (cytosol)
   Genes: WP_026119635.1

2. FASm240
   3 H+ + (S)-Methylmalonyl-CoA + 2 NADPH + Methyl behenic acid -> CO2 + CoA + H2O + 2 NADP+ + Dimethyl lignoceric acid  (cytosol)
   Genes: WP_026119635.1

3. FASm260
   3 H+ + (S)-Methylmalonyl-CoA + 2 NADPH + Dimethyl lignoceric acid -> CO2 + CoA + H2O + 2 NADP+ + Tri-methyl hexacosanoate  (cytosol)
   Genes: WP_026119635.1

4. FASm280
   3 H+ + (S)-Methylmalonyl-CoA + 2 NADPH + Tri-methyl hexacosanoate -> CO2 + CoA + H2O + 2 NADP+ + Tetra-methyl octacosanoate  (cytosol)
   Genes: WP_026119635.1

5. PDIMAS
   2 H+ + 2 Tetra-methyl octacosanoate + Phthiocerol A -> 2 H2O + Phthiocerol dimycocerosate A (Mtb)  (cytosol)

6. PREPTHS
   14 H+ + 2 Malonyl-CoA + 2 (S)-Methylmalonyl-CoA + 10 NADPH + Eicosanoyl-ACP (n-C20:0) -> 2 CO2 + 4 CoA + 5 H2O + 10 NADP+ + Phthiocerol precursor bound ACP  (cytosol)

7. PREPHACPH
   H2O + Phthiocerol precursor bound ACP -> Acyl carrier protein + H+ + Phthiocerol precursor  (cytosol)
   Genes: WP_017589676.1

8. PHTHDLS
   H+ + Phthiocerol precursor -> CO2 + Phthiodolone  (cytosol)

9. PHTHS
   S-Adenosyl-L-methionine + NADPH + Phthiodolone -> S-Adenosyl-L-homocysteine + NADP+ + Phthiocerol A  (cytosol)

Genes: WP_026119635.1, WP_017589676.1

Subsystem: Membrane Metabolism